Coenzyme A biosynthesis in Gramella jeungdoensis

Class: Cofactor biosynthesis. Proteins placed by automatic annotation (unreviewed entries).

Sub-pathway: CoA from (R)-pantothenate
Step 1 of 5: pantothenate kinase (EC 2.7.1.33). Genes: coaX (E2488_06585, A0A4Y8ATF9)
  (R)-pantothenate + ATP = (R)-4'-phosphopantothenate + ADP + H(+) [RHEA:16373]
Step 3 of 5: phosphopantothenoylcysteine decarboxylase (EC 4.1.1.36); phosphopantothenate--cysteine ligase (CTP) (EC 6.3.2.5). Genes: coaBC (E2488_07900, A0A4Y8AU87)
  N-[(R)-4-phosphopantothenoyl]-L-cysteine + H(+) = (R)-4'-phosphopantetheine + CO2 [RHEA:16793]
  (R)-4'-phosphopantothenate + L-cysteine + CTP = N-[(R)-4-phosphopantothenoyl]-L-cysteine + CMP + diphosphate + H(+) [RHEA:19397]
Step 4 of 5: pantetheine-phosphate adenylyltransferase (EC 2.7.7.3). Genes: coaD (E2488_07760, A0A4Y8AU93)
  (R)-4'-phosphopantetheine + ATP + H(+) = 3'-dephospho-CoA + diphosphate [RHEA:19801]
Step 5 of 5: dephospho-CoA kinase (EC 2.7.1.24). Genes: coaE (E2488_03565, A0A4Y8AWP6)
  3'-dephospho-CoA + ATP = ADP + CoA + H(+) [RHEA:18245]
